Organism: Salipiger thiooxidans. Proteins placed by automatic annotation (unreviewed entries).

Sub-pathway: glycine from L-threonine
Step 2 of 2: glycine C-acetyltransferase (EC 2.3.1.29). Genes: kbl (SAMN04488105_104252, A0A1G7DIW1)
  glycine + acetyl-CoA = (2S)-2-amino-3-oxobutanoate + CoA [RHEA:20736]

Pathway: L-threonine degradation via oxydo-reductase pathway (amino-acid degradation) in Salipiger thiooxidans.
